Organism: Cucumis sativus
Source: MapMan bin assignment (MapMan store resource 536)

Genes assigned to this bin (1):
- csav3_3g004150

MapMan bin: RNA biosynthesis > DNA-dependent RNA polymerase complexes > RNA polymerase III complex > subunit NRPC3
Identifier: 15.1.3.3
Parent bin: RNA biosynthesis > DNA-dependent RNA polymerase complexes > RNA polymerase III complex
